UMP biosynthesis via de novo pathway in Corynebacterium crudilactis

Class: Pyrimidine metabolism. Proteins placed by automatic annotation (unreviewed entries).

Sub-pathway: (S)-dihydroorotate from bicarbonate
Step 1 of 3: carbamoyl-phosphate synthase (glutamine-hydrolyzing) (EC 6.3.5.5); glutaminase (EC 3.5.1.2). Genes: carA (ccrud_07780, A0A172QTT3)
  hydrogencarbonate + L-glutamine + 2 ATP + H2O = carbamoyl phosphate + L-glutamate + 2 ADP + phosphate + 2 H(+) [RHEA:18633]
  L-glutamine + H2O = L-glutamate + NH4(+) [RHEA:15889]
Step 1 of 3: carbamoyl-phosphate synthase (glutamine-hydrolyzing) (EC 6.3.5.5); carbamoyl-phosphate synthase (ammonia) (EC 6.3.4.16). Genes: carB (ccrud_07775, A0A172QTX2)
  hydrogencarbonate + L-glutamine + 2 ATP + H2O = carbamoyl phosphate + L-glutamate + 2 ADP + phosphate + 2 H(+) [RHEA:18633]
  hydrogencarbonate + NH4(+) + 2 ATP = carbamoyl phosphate + 2 ADP + phosphate + 2 H(+) [RHEA:18029]
Step 2 of 3: aspartate carbamoyltransferase (EC 2.1.3.2). Genes: pyrB (ccrud_07790, A0A172QTT0)
  carbamoyl phosphate + L-aspartate = N-carbamoyl-L-aspartate + phosphate + H(+) [RHEA:20013]
Step 3 of 3: dihydroorotase (EC 3.5.2.3). Genes: pyrC (ccrud_07785, A0A172QTZ8)
  (S)-dihydroorotate + H2O = N-carbamoyl-L-aspartate + H(+) [RHEA:24296]

Sub-pathway: orotate from (S)-dihydroorotate (quinone route)
Step 1 of 1: dihydroorotate dehydrogenase (quinone) (EC 1.3.5.2). Genes: pyrD (ccrud_07390, A0A172QTK7)
  (S)-dihydroorotate + a quinone = orotate + a quinol [RHEA:30187]

Sub-pathway: UMP from orotate
Step 1 of 2: orotate phosphoribosyltransferase (EC 2.4.2.10). Genes: pyrE (ccrud_12505, A0A172QWA9)
  orotidine 5'-phosphate + diphosphate = orotate + 5-phospho-alpha-D-ribose 1-diphosphate [RHEA:10380]
Step 2 of 2: orotidine-5'-phosphate decarboxylase (EC 4.1.1.23). Genes: pyrF (ccrud_07770, A0A172QTS6)
  orotidine 5'-phosphate + H(+) = UMP + CO2 [RHEA:11596]
